A KEGG organism pathway
Organism: Crocosphaera watsonii (Prokaryotes > Bacteria > Cyanobacteriota > Crocosphaera)
Derived from the reference map by orthology, which does not show that the pathway is active here.

Reaction sequence 1
1) Oxaloacetate + Acetyl-CoA <=> Citrate. Citrate + CoA <=> Acetyl-CoA + H2O + Oxaloacetate (R00351, EC 2.3.3.1). Catalysed by citrate synthase: CwatDRAFT_1600.
2) Citrate <=> Isocitrate. Citrate <=> cis-Aconitate + H2O (R01325, EC 4.2.1.3). Catalysed by aconitate hydratase 2 / 2-methylisocitrate dehydratase: CwatDRAFT_6652. Then: Isocitrate <=> cis-Aconitate + H2O (R01900, EC 4.2.1.3). Catalysed by aconitate hydratase 2 / 2-methylisocitrate dehydratase: CwatDRAFT_6652. Alternatively: Citrate <=> Isocitrate (R01324, EC 4.2.1.3). Catalysed by aconitate hydratase 2 / 2-methylisocitrate dehydratase: CwatDRAFT_6652.
3) Isocitrate => 2-Oxoglutarate. Isocitrate + NADP+ <=> Oxalosuccinate + NADPH + H+ (R01899, EC 1.1.1.42). Catalysed by isocitrate dehydrogenase: CwatDRAFT_3583. Then: Oxalosuccinate <=> 2-Oxoglutarate + CO2 (R00268, EC 1.1.1.42). Catalysed by isocitrate dehydrogenase: CwatDRAFT_3583. Alternatively: Isocitrate + NADP+ <=> 2-Oxoglutarate + CO2 + NADPH + H+ (R00267, EC 1.1.1.42). Catalysed by isocitrate dehydrogenase: CwatDRAFT_3583.

Reaction sequence 2
1) Pyruvate + Thiamin diphosphate => 2-(alpha-Hydroxyethyl)thiamine diphosphate. Pyruvate + Thiamin diphosphate <=> 2-(alpha-Hydroxyethyl)thiamine diphosphate + CO2 (R00014, EC 1.2.4.1). Catalysed by pyruvate dehydrogenase E1 component subunit alpha: CwatDRAFT_1283; pyruvate dehydrogenase E1 component subunit beta: CwatDRAFT_4036.
2) 2-(alpha-Hydroxyethyl)thiamine diphosphate + Enzyme N6-(lipoyl)lysine <=> [Dihydrolipoyllysine-residue acetyltransferase] S-acetyldihydrolipoyllysine + Thiamin diphosphate (R03270, EC 1.2.4.1). Catalysed by pyruvate dehydrogenase E1 component subunit alpha: CwatDRAFT_1283; pyruvate dehydrogenase E1 component subunit beta: CwatDRAFT_4036.
3) [Dihydrolipoyllysine-residue acetyltransferase] S-acetyldihydrolipoyllysine <=> Acetyl-CoA + Enzyme N6-(dihydrolipoyl)lysine. Acetyl-CoA + Enzyme N6-(dihydrolipoyl)lysine <=> CoA + [Dihydrolipoyllysine-residue acetyltransferase] S-acetyldihydrolipoyllysine (R02569, EC 2.3.1.12). Catalysed by pyruvate dehydrogenase E2 component (dihydrolipoyllysine-residue acetyltransferase): CwatDRAFT_3423.
- Alternative to steps 1-3: Pyruvate => Acetyl-CoA. Pyruvate + CoA + NAD+ <=> Acetyl-CoA + CO2 + NADH + H+ (R00209, EC 1.2.1.104). Catalysed by pyruvate dehydrogenase E1 component subunit alpha: CwatDRAFT_1283; pyruvate dehydrogenase E1 component subunit beta: CwatDRAFT_4036; dihydrolipoyl dehydrogenase: CwatDRAFT_2494; pyruvate dehydrogenase E2 component (dihydrolipoyllysine-residue acetyltransferase): CwatDRAFT_3423. Alternatively: 2 Reduced ferredoxin + Acetyl-CoA + CO2 + 2 H+ <=> 2 Oxidized ferredoxin + Pyruvate + CoA (R01196, EC 1.2.7.1). Catalysed by pyruvate-ferredoxin/flavodoxin oxidoreductase: CwatDRAFT_1801. Alternatively: Pyruvate + CoA + Oxidized flavodoxin <=> Acetyl-CoA + CO2 + Reduced flavodoxin (R10866, EC 1.2.8.1). Catalysed by pyruvate-ferredoxin/flavodoxin oxidoreductase: CwatDRAFT_1801.
4) Enzyme N6-(dihydrolipoyl)lysine <=> Enzyme N6-(lipoyl)lysine. Enzyme N6-(dihydrolipoyl)lysine + NAD+ <=> Enzyme N6-(lipoyl)lysine + NADH + H+ (R07618, EC 1.8.1.4). Catalysed by dihydrolipoyl dehydrogenase: CwatDRAFT_2494.

Reaction sequence 3 (genes listed for only part of it)
1) Acetyl-CoA + Oxaloacetate <=> Citrate. Reaction R00351 (CwatDRAFT_1600), as in step 1 of reaction sequence 1.
2) Citrate <=> Isocitrate. Reaction R01325 (CwatDRAFT_6652), as in step 2 of reaction sequence 1. Then: Reaction R01900 (CwatDRAFT_6652), as in step 2 of reaction sequence 1. Alternatively: Reaction R01324 (CwatDRAFT_6652), as in step 2 of reaction sequence 1.
3) Isocitrate => 2-Oxoglutarate. Reaction R01899 (CwatDRAFT_3583), as in step 3 of reaction sequence 1. Then: Reaction R00268 (CwatDRAFT_3583), as in step 3 of reaction sequence 1. Alternatively: Reaction R00267 (CwatDRAFT_3583), as in step 3 of reaction sequence 1.
4) 2-Oxoglutarate + Enzyme N6-(lipoyl)lysine => [Dihydrolipoyllysine-residue succinyltransferase] S-succinyldihydrolipoyllysine. Reaction R00621 then R03316 or R01700. No gene is listed for this step.
5) [Dihydrolipoyllysine-residue succinyltransferase] S-succinyldihydrolipoyllysine <=> Succinyl-CoA + Enzyme N6-(dihydrolipoyl)lysine. Reaction R02570. No gene is listed for this step.
6) Enzyme N6-(dihydrolipoyl)lysine <=> Enzyme N6-(lipoyl)lysine. Reaction R07618 (CwatDRAFT_2494), as in step 4 of reaction sequence 2.
7) Succinyl-CoA <=> Succinate. ATP + Succinate + CoA <=> ADP + Orthophosphate + Succinyl-CoA (R00405, EC 6.2.1.5). Catalysed by succinyl-CoA synthetase alpha subunit: CwatDRAFT_0814; succinyl-CoA synthetase beta subunit: CwatDRAFT_0813.
8) Succinate <=> Fumarate. Quinone + Succinate <=> Hydroquinone + Fumarate (R02164, EC 1.3.5.1). Catalysed by succinate dehydrogenase flavoprotein subunit: CwatDRAFT_4134; succinate dehydrogenase iron-sulfur subunit: CwatDRAFT_1526; succinate dehydrogenase cytochrome b subunit: CwatDRAFT_1807.
9) Fumarate <=> (S)-Malate. (S)-Malate <=> Fumarate + H2O (R01082, EC 4.2.1.2). Catalysed by fumarate hydratase, class II: CwatDRAFT_1050.
10) (S)-Malate <=> Oxaloacetate. (S)-Malate + NAD+ <=> Oxaloacetate + NADH + H+ (R00342, EC 1.1.1.37). Catalysed by malate dehydrogenase: CwatDRAFT_5886.

Name of this pathway: Citrate cycle (TCA cycle) - Crocosphaera watsonii
KEGG pathway cwa00020
Class: Metabolism > Carbohydrate metabolism

Modules complete in this genome
- Citrate cycle, first carbon oxidation, oxaloacetate => 2-oxoglutarate (M00010)
- Pyruvate oxidation, pyruvate => acetyl-CoA (M00307)
